# Novobiocin biosynthesis - Methylocapsa polymorpha
KEGG pathway mpol00401
Organism: Methylocapsa polymorpha (Prokaryotes > Bacteria > Alphaproteobacteria > Methylocapsa)
Derived from the reference map by orthology, which does not show that the pathway is active here.
Class: Metabolism > Biosynthesis of other secondary metabolites

[Reactions]
* L-Tyrosine <=> 3-(4-Hydroxyphenyl)pyruvate. L-Tyrosine + 2-Oxoglutarate <=> 3-(4-Hydroxyphenyl)pyruvate + L-Glutamate (R00734, EC 2.6.1.1, 2.6.1.9). Catalysed by aspartate aminotransferase: RZS28_04335; histidinol-phosphate aminotransferase: RZS28_13545.
* Prephenate => 3-(4-Hydroxyphenyl)pyruvate. Prephenate + NAD+ <=> 3-(4-Hydroxyphenyl)pyruvate + CO2 + NADH + H+ (R01728, EC 1.3.1.12). Catalysed by cyclohexadieny/prephenate dehydrogenase: RZS28_13540.
